Organism: Enterobacter genomosp. O. Proteins placed by automatic annotation (unreviewed entries).

Sub-pathway: L-valine from pyruvate
Step 1 of 4: acetolactate synthase (EC 2.2.1.6). Genes: AWI28_17845 (A0A0X4EN04), AWI28_17840 (A0A0X4EN21), AWI28_17385 (A0A0X4ENB0), AWI28_12045 (A0A0X4EU86), ilvH (AWI28_12050, A0A0X4EUC4)
  2 pyruvate + H(+) = (2S)-2-acetolactate + CO2 [RHEA:25249]
Step 2 of 4: ketol-acid reductoisomerase (NADP(+)) (EC 1.1.1.86); ketol-acid reductoisomerase [NAD(P)(+)] (EC 1.1.1.383). Genes: ilvC (AWI28_17415, A0A0X4ENA1)
  (2R)-2,3-dihydroxy-3-methylbutanoate + NADP(+) = (2S)-2-acetolactate + NADPH + H(+) [RHEA:22068]
  (2R,3R)-2,3-dihydroxy-3-methylpentanoate + NADP(+) = (S)-2-ethyl-2-hydroxy-3-oxobutanoate + NADPH + H(+) [RHEA:13493]
Step 3 of 4: dihydroxy-acid dehydratase (EC 4.2.1.9). Genes: ilvD (AWI28_17400, A0A0X4ENB3)
  (2R)-2,3-dihydroxy-3-methylbutanoate = 3-methyl-2-oxobutanoate + H2O [RHEA:24809]
  (2R,3R)-2,3-dihydroxy-3-methylpentanoate = (S)-3-methyl-2-oxopentanoate + H2O [RHEA:27694]
Step 4 of 4: branched-chain-amino-acid transaminase (EC 2.6.1.42). Genes: ilvE (AWI28_17395, A0A0X4ENB1)
  L-isoleucine + 2-oxoglutarate = (S)-3-methyl-2-oxopentanoate + L-glutamate [RHEA:24801]
  L-valine + 2-oxoglutarate = 3-methyl-2-oxobutanoate + L-glutamate [RHEA:24813]
  L-leucine + 2-oxoglutarate = 4-methyl-2-oxopentanoate + L-glutamate [RHEA:18321]

Pathway: L-valine biosynthesis (amino-acid biosynthesis) in Enterobacter genomosp. O.
